Organism: Zea mays
Source: MapMan bin assignment (MapMan store resource 537)

Subunit a (4):
LOC100276964, LOC100381766, LOC103636525, LOC103639351

Subunit c (10):
- LOC100280656 (vacuolar ATP synthase 16 kDa proteolipid subunit)
- LOC100282032 (vacuolar ATP synthase 16 kDa proteolipid subunit)
- LOC100282817 (vacuolar ATP synthase 16 kDa proteolipid subunit)
- LOC100283291 (vacuolar ATP synthase 21 kDa proteolipid subunit)
- LOC100283904 (uncharacterized LOC100283904)
- LOC100285771 (uncharacterized LOC100285771)
- LOC103635211 (uncharacterized LOC103635211)
- LOC103651792 (V-type proton ATPase 16 kDa proteolipid subunit)
- LOC542441 (V-type proton ATPase 16 kDa proteolipid subunit)
- Zm00001d002976

Subunit d (1):
- Zm00001d011238

Subunit e (2):
LOC100275277, LOC109942225

MapMan bin: Solute transport > primary active transport > V-type ATPase complex > membrane V0 subcomplex
Identifier: 24.1.1.1
Parent bin: Solute transport > primary active transport > V-type ATPase complex
Child terms with annotated genes: Solute transport > primary active transport > V-type ATPase complex > membrane V0 subcomplex > subunit a (4); Solute transport > primary active transport > V-type ATPase complex > membrane V0 subcomplex > subunit c (10); Solute transport > primary active transport > V-type ATPase complex > membrane V0 subcomplex > subunit d (1); Solute transport > primary active transport > V-type ATPase complex > membrane V0 subcomplex > subunit e (2)
